Lyases: carbon-oxygen lyases (EC 4.2) in the metabolic network rhea_ASPFU of Aspergillus fumigatus (strain ATCC MYA-4609 / CBS 101355 / FGSC A1100 / Af293) (Neosartorya fumigata)

- homoaconitate hydratase: cis-homoaconitate + H2O <=> (2R,3S)-homoisocitrate [generic compartment 1]. Genes: lysF. EC 4.2.1.36
- ATP-dependent NAD(P)H-hydrate dehydratase: ADP + NADH + H(+) + phosphate <=> ATP + (6S)-NADHX [generic compartment 1]. Genes: AFUA_2G10120. EC 4.2.1.93
- ATP-dependent NAD(P)H-hydrate dehydratase: ADP + NADPH + H(+) + phosphate <=> ATP + (6S)-NADPHX [generic compartment 1]. Genes: AFUA_2G10120. EC 4.2.1.93
- methylthioribulose 1-phosphate dehydratase: 5-methylsulfanyl-2,3-dioxopentyl phosphate + H2O <=> 5-(methylsulfanyl)-D-ribulose 1-phosphate [generic compartment 1]. Genes: mde1. EC 4.2.1.109
- cyanase: hydrogencarbonate + 3 H(+) + cyanate <=> 2 CO2 + NH4(+) [generic compartment 1]. Genes: cyn1. EC 4.2.1.104
- 3-dehydroquinate synthase: 7-phospho-2-dehydro-3-deoxy-D-arabino-heptonate <=> 3-dehydroquinate + phosphate [generic compartment 1]. Genes: AFUA_1G13740. EC 4.2.3.4
- 3-dehydroquinate dehydratase: 3-dehydroshikimate + H2O <=> 3-dehydroquinate [generic compartment 1]. Genes: qutE1 or qutE2 or AFUA_1G13740. EC 4.2.1.10
- aconitate hydratase: citrate <=> D-threo-isocitrate [generic compartment 1]. Genes: acoA. EC 4.2.1.3
- methanogen homoaconitase: (2R)-homocitrate <=> cis-homoaconitate + H2O [generic compartment 1]. Genes: acoA. EC 4.2.1.114
- scytalone dehydratase: 1,3,8-trihydroxynaphthalene + H2O <=> Scytalone [generic compartment 1]. Genes: arp1. EC 4.2.1.94
- dihydroxy-acid dehydratase: (2R,3R)-2,3-dihydroxy-3-methylpentanoate <=> (S)-3-methyl-2-oxopentanoate + H2O [generic compartment 1]. Genes: ilv3. EC 4.2.1.9
- (+)-exo-beta-bergamotene synthase: diphosphate + (+)-exo-beta-bergamotene <=> (2E,6E)-farnesyl diphosphate [generic compartment 1]. Genes: fma-TC. EC 4.2.3.211
- dihydroxy-acid dehydratase: 3-methyl-2-oxobutanoate + H2O <=> (2R)-2,3-dihydroxy-3-methylbutanoate [generic compartment 1]. Genes: ilv3. EC 4.2.1.9
- phosphopyruvate hydratase: (2R)-2-phosphoglycerate <=> phosphoenolpyruvate + H2O [generic compartment 1]. Genes: aspf22. EC 4.2.1.11
